Carbohydrate-active enzymes of one genome, by CAZy family (locus or protein name [GenBank protein]).
Glycoside Hydrolases (GH) in 44 proteins; GlycosylTransferases (GT) in 35 proteins; Carbohydrate Esterases (CE) in 2 proteins; Carbohydrate-Binding Modules (CBM) in 12 proteins

GH1 (2): AC247_08845 [AKQ35640.1]; AC247_06365 [AKQ35188.1]
GH3 (2): AC247_04370 [AKQ34827.1]; AC247_23765 [AKQ38308.1]
GH4 (2): AC247_24455 [AKQ38432.1]; AC247_15750 [AKQ36862.1]
GH8 (1): AC247_11660 [AKQ36155.1]
GH13 (3): AC247_16580 [AKQ37012.1]; AC247_03275 [AKQ34636.1]; AC247_01050 [AKQ34236.1]
GH18+CBM5 (1): AC247_17350 [AKQ37149.1]
GH19+CBM73 (1): AC247_18435 [AKQ37347.1]
GH23 (5): AC247_07980 [AKQ35475.1]; AC247_17170 [AKQ37116.1]; AC247_09150 (MltC) [AKQ35700.1]; AC247_02450 [AKQ34493.1]; AC247_06850 [AKQ35276.1]
GH23+CBM50+CBM50 (1): AC247_18555 (MltD) [AKQ37368.1]
GH24 (1): AC247_11600 (fragment) [AKQ36144.1]
GH31 (3): AC247_12295 [AKQ36272.1]; AC247_17460 [AKQ37169.1]; AC247_14080 [AKQ36569.1]
GH33 (1): AC247_24180 [AKQ38383.1]
GH37 (2): AC247_02435 (TreA) [AKQ34490.1]; AC247_11590 (TreF) [AKQ36142.1]
GH43 (1): AC247_18005 [AKQ38592.1]
GH73 (2): AC247_11855 [AKQ36191.1]; AC247_23625 (FlgJ) [AKQ38281.1]
GH77 (1): AC247_11175 (MalQ) [AKQ36066.1]
GH102 (1): AC247_08540 (MltA) [AKQ35584.1]
GH103 (1): AC247_07745 [AKQ35430.1]
GH105 (1): AC247_03020 [AKQ34592.1]
GH108 (1): AC247_17340 [AKQ37147.1]
GH127 (1): AC247_11940 [AKQ36206.1]
GH186 (2): AC247_23450 (MdoG) [AKQ38247.1]; AC247_01370 (MdoD) [AKQ34295.1]
GHnc (3): AC247_24600 [AKQ38641.1]; AC247_06270 (fragment) [AKQ35169.1]; AC247_23715 [AKQ38299.1]
GT1 (1): AC247_07455 [AKQ35378.1]
GT2 (7): AC247_12085 [AKQ36235.1]; AC247_05805 [AKQ35087.1]; AC247_04075 [AKQ34777.1]; AC247_11670 (BcsA) [AKQ36157.1]; AC247_23455 [AKQ38248.1]; AC247_04095 [AKQ34781.1]; AC247_05300 [AKQ34993.1]
GT4 (6): AC247_04020 [AKQ34766.1]; AC247_12160 [AKQ36245.1]; AC247_04085 [AKQ34779.1]; AC247_12120 [AKQ36242.1]; AC247_04050 [AKQ34772.1]; AC247_12145 [AKQ36243.1]
GT5 (1): AC247_11270 (GlgA) [AKQ36083.1]
GT9 (3): AC247_12110 [AKQ36240.1]; AC247_12165 [AKQ36246.1]; AC247_12105 [AKQ36239.1]
GT19 (1): AC247_18415 (LpxB) [AKQ37343.1]
GT20 (1): AC247_03105 [AKQ34608.1]
GT26 (1): AC247_13660 [AKQ36500.1]
GT28 (1): AC247_17900 (MurG) [AKQ37249.1]
GT30 (1): AC247_12170 [AKQ36247.1]
GT35 (2): AC247_11180 [AKQ36067.1]; AC247_11265 [AKQ36082.1]
GT51 (4): AC247_18220 (MrcB) [AKQ37306.1]; AC247_06670 [AKQ35243.1]; AC247_10185 (MtgA) [AKQ35885.1]; AC247_11075 (MrcA) [AKQ36047.1]
GT56 (1): AC247_13650 [AKQ36498.1]
GT83 (1): AC247_05315 (ArnT) [AKQ34996.1]
GT119 (2): AC247_17895 [AKQ37248.1]; AC247_21290 [AKQ37869.1]
GT120 (1): AC247_13655 [AKQ36499.1]
GT121 (1): AC247_12115 [AKQ36241.1]
CE8 (1): AC247_21930 [AKQ37971.1]
CE11 (1): AC247_17930 (LpxC) [AKQ37255.1]
CBM34+GH13 (1): AC247_19915 [AKQ37607.1]
CBM48+GH13 (4): AC247_01045 [AKQ34235.1]; AC247_11280 [AKQ36085.1]; AC247_11285 [AKQ36086.1]; AC247_01055 [AKQ34237.1]
CBM50 (4): AC247_08775 [AKQ38518.1]; AC247_07570 [AKQ35400.1]; AC247_08220 (NlpD) [AKQ35523.1]; AC247_02900 [AKQ34573.1]

Name of this entry: Salmonella enterica subsp. enterica serovar Ouakam GNT-01.